Peptidoglycan biosynthesis in Salegentibacter flavus

Class: Cell wall biogenesis. Proteins placed by automatic annotation (unreviewed entries).

Member: D-alanine--D-alanine ligase (EC 6.3.2.4). Genes: ddl (SAMN05660413_00392, A0A1I4XVJ7)
  2 D-alanine + ATP = D-alanyl-D-alanine + ADP + phosphate + H(+) [RHEA:11224]
Member: UDP-N-acetylmuramate dehydrogenase (EC 1.3.1.98). Genes: murB (SAMN05660413_00374, A0A1I4XVA8)
  UDP-N-acetyl-alpha-D-muramate + NADP(+) = UDP-N-acetyl-3-O-(1-carboxyvinyl)-alpha-D-glucosamine + NADPH + H(+) [RHEA:12248]
Member: glutamate racemase (EC 5.1.1.3). Genes: murI (SAMN05660413_00192, A0A1I4XNI6)
  L-glutamate = D-glutamate [RHEA:12813]
Member: UDP-N-acetylmuramoyl-L-alanine--D-glutamate ligase (EC 6.3.2.9). Genes: murD (SAMN05660413_00309, A0A1I4XT47)
  UDP-N-acetyl-alpha-D-muramoyl-L-alanine + D-glutamate + ATP = UDP-N-acetyl-alpha-D-muramoyl-L-alanyl-D-glutamate + ADP + phosphate + H(+) [RHEA:16429]
Member: UDP-N-acetylglucosamine 1-carboxyvinyltransferase (EC 2.5.1.7). Genes: murA (SAMN05660413_00711, A0A1I4YGC9)
  phosphoenolpyruvate + UDP-N-acetyl-alpha-D-glucosamine = UDP-N-acetyl-3-O-(1-carboxyvinyl)-alpha-D-glucosamine + phosphate [RHEA:18681]
Member: UDP-N-acetylmuramate--L-alanine ligase (EC 6.3.2.8). Genes: murC (SAMN05660413_00312, A0A1I4XTH6)
  UDP-N-acetyl-alpha-D-muramate + L-alanine + ATP = UDP-N-acetyl-alpha-D-muramoyl-L-alanine + ADP + phosphate + H(+) [RHEA:23372]
Member: UDP-N-acetylmuramoyl-L-alanyl-D-glutamate--2,6-diaminopimelate ligase (EC 6.3.2.13). Genes: murE (SAMN05660413_00307, A0A1I4XTB7)
  UDP-N-acetyl-alpha-D-muramoyl-L-alanyl-D-glutamate + meso-2,6-diaminopimelate + ATP = UDP-N-acetyl-alpha-D-muramoyl-L-alanyl-gamma-D-glutamyl-meso-2,6-diaminopimelate + ADP + phosphate + H(+) [RHEA:23676]
Member: peptidoglycan glycosyltransferase (EC 2.4.99.28). Genes: mtgA (SAMN05660413_02140, A0A1I5B0I5)
  [GlcNAc-(1->4)-Mur2Ac(oyl-L-Ala-gamma-D-Glu-L-Lys-D-Ala-D-Ala)](n)-di-trans,octa-cis-undecaprenyl diphosphate + beta-D-GlcNAc-(1->4)-Mur2Ac(oyl-L-Ala-gamma-D-Glu-L-Lys-D-Ala-D-Ala)-di-trans,octa-cis-undecaprenyl diphosphate = [GlcNAc-(1->4)-Mur2Ac(oyl-L-Ala-gamma-D-Glu-L-Lys-D-Ala-D-Ala)](n+1)-di-trans,octa-cis-undecaprenyl diphosphate + di-trans,octa-cis-undecaprenyl diphosphate + H(+) [RHEA:23708]
Member: UDP-N-acetylmuramoyl-tripeptide--D-alanyl-D-alanine ligase (EC 6.3.2.10). Genes: murF (SAMN05660413_01887, A0A1I5AHE5)
  D-alanyl-D-alanine + UDP-N-acetyl-alpha-D-muramoyl-L-alanyl-gamma-D-glutamyl-meso-2,6-diaminopimelate + ATP = UDP-N-acetyl-alpha-D-muramoyl-L-alanyl-gamma-D-glutamyl-meso-2,6-diaminopimeloyl-D-alanyl-D-alanine + ADP + phosphate + H(+) [RHEA:28374]
Member: phospho-N-acetylmuramoyl-pentapeptide-transferase (EC 2.7.8.13). Genes: mraY (SAMN05660413_00308, A0A1I4XUG7)
  UDP-N-acetyl-alpha-D-muramoyl-L-alanyl-gamma-D-glutamyl-meso-2,6-diaminopimeloyl-D-alanyl-D-alanine + di-trans,octa-cis-undecaprenyl phosphate = di-trans,octa-cis-undecaprenyl diphospho-N-acetyl-alpha-D-muramoyl-L-alanyl-D-glutamyl-meso-2,6-diaminopimeloyl-D-alanyl-D-alanine + UMP [RHEA:28386]
Member: undecaprenyldiphospho-muramoylpentapeptide beta-N-acetylglucosaminyltransferase (EC 2.4.1.227). Genes: murG (SAMN05660413_00311, A0A1I4XTF7)
  di-trans,octa-cis-undecaprenyl diphospho-N-acetyl-alpha-D-muramoyl-L-alanyl-D-glutamyl-meso-2,6-diaminopimeloyl-D-alanyl-D-alanine + UDP-N-acetyl-alpha-D-glucosamine = di-trans,octa-cis-undecaprenyl diphospho-[N-acetyl-alpha-D-glucosaminyl-(1->4)]-N-acetyl-alpha-D-muramoyl-L-alanyl-D-glutamyl-meso-2,6-diaminopimeloyl-D-alanyl-D-alanine + UDP + H(+) [RHEA:31227]
Other members. Genes: SAMN05660413_00925 (A0A1I4YT52)
